Organism: Aethionema arabicum
Source: PlantRegMap
Method: promoter scan with the factor's binding motif, no further support

Genes with the motif in their promoter (922):
AA1029G00002, AA102G00028, AA102G00049, AA102G00096, AA102G00129, AA102G00131, AA102G00140, AA102G00193, AA102G00194, AA102G00212, AA102G00213, AA102G00219, AA102G00225, AA102G00319, AA102G00320, AA102G00321, AA102G00322, AA102G00325, AA102G00342, AA105G00003, AA105G00025, AA108G00005, AA108G00011, AA10G00017, AA10G00048,
AA10G00099, AA10G00119, AA10G00153, AA10G00224, AA10G00226, AA10G00253, AA10G00257, AA10G00292, AA10G00307, AA10G00329, AA10G00379, AA10G00396, AA10G00397, AA10G00412, AA10G00464, AA10G00465, AA1105G00001, AA112G00003, AA113G00013, AA114G00001, AA115G00008, AA1165G00002, AA116G00006, AA117G00001, AA118G00014,
AA118G00026, AA118G00028, AA118G00053, AA11G00025, AA11G00048, AA11G00058, AA11G00073, AA11G00092, AA11G00143, AA1237G00001, AA123G00007, AA123G00016, AA123G00017, AA123G00037, AA123G00038, AA123G00039, AA123G00040, AA123G00041, AA123G00042, AA123G00043, AA123G00044, AA123G00045, AA123G00046, AA123G00047, AA123G00061,
AA123G00133, AA124G00014, AA128G00008, AA12G00059, AA12G00061, AA12G00206, AA12G00218, AA1312G00001, AA131G00050, AA132G00006, AA134G00004, AA134G00023, AA134G00043, AA1372G00001, AA139G00004, AA13G00038, AA13G00039, AA13G00045, AA13G00046, AA13G00066, AA13G00067, AA13G00081, AA13G00084, AA13G00095, AA13G00102,
AA13G00117, AA13G00137, AA140G00001, AA140G00005, AA143G00004, AA1469G00001, AA148G00002, AA149G00007, AA14G00057, AA14G00073, AA1510G00001, AA151G00003, AA154G00006, AA155G00005, AA15G00009, AA15G00034, AA15G00071, AA15G00099, AA15G00100, AA15G00114, AA15G00119, AA15G00142, AA15G00144, AA15G00155, AA15G00157,
AA15G00166, AA15G00188, AA15G00257, AA15G00268, AA15G00293, AA15G00304, AA15G00305, AA168G00044, AA169G00012, AA16G00021, AA16G00041, AA16G00043, AA16G00069, AA16G00073, AA16G00087, AA16G00093, AA16G00102, AA17G00067, AA17G00068, AA17G00072, AA17G00079, AA17G00126, AA181G00001, AA186G00003, AA189G00002,
AA18G00019, AA18G00065, AA18G00087, AA18G00113, AA18G00153, AA18G00156, AA18G00230, AA1938G00001, AA1980G00001, AA1980G00002, AA198G00025, AA198G00026, AA19G00003, AA19G00019, AA19G00068, AA19G00113, AA19G00129, AA19G00130, AA19G00163, AA19G00174, AA19G00184, AA19G00191, AA19G00210, AA19G00242, AA19G00299,
AA19G00300, AA19G00314, AA19G00332, AA19G00405, AA19G00428, AA19G00433, AA19G00472, AA1G00022, AA1G00061, AA1G00106, AA1G00146, AA1G00151, AA1G00164, AA2020G00001, AA204G00002, AA204G00007, AA205G00004, AA20G00009, AA20G00025, AA20G00099, AA20G00104, AA210G00005, AA211G00002, AA2131G00001, AA21G00008,
AA21G00034, AA21G00035, AA21G00036, AA21G00045, AA21G00074, AA21G00104, AA21G00105, AA21G00146, AA21G00208, AA21G00253, AA21G00264, AA21G00292, AA21G00293, AA21G00330, AA21G00351, AA21G00369, AA21G00379, AA21G00419, AA21G00429, AA21G00437, AA21G00447, AA21G00451, AA21G00459, AA21G00472, AA21G00483,
AA21G00541, AA21G00559, AA220G00001, AA224G00007, AA228G00005, AA22G00036, AA22G00047, AA237G00004, AA23G00016, AA23G00031, AA23G00037, AA23G00098, AA23G00102, AA245G00010, AA246G00008, AA248G00004, AA24G00042, AA24G00043, AA24G00045, AA25G00056, AA25G00059, AA25G00100, AA25G00101, AA25G00118, AA25G00135,
AA262G00002, AA268G00004, AA26G00002, AA26G00044, AA26G00051, AA26G00081, AA26G00089, AA26G00099, AA26G00129, AA26G00172, AA26G00173, AA26G00224, AA26G00225, AA26G00259, AA26G00334, AA26G00342, AA26G00343, AA26G00345, AA26G00358, AA26G00359, AA26G00371, AA26G00376, AA26G00379, AA26G00382, AA26G00383,
AA26G00419, AA26G00494, AA26G00514, AA26G00517, AA26G00533, AA26G00538, AA26G00540, AA26G00541, AA26G00584, AA26G00602, AA26G00614, AA26G00622, AA26G00652, AA26G00653, AA26G00709, AA26G00712, AA26G00732, AA26G00736, AA26G00763, AA26G00804, AA26G00815, AA26G00816, AA271G00008, AA279G00002, AA27G00028,
AA27G00061, AA27G00178, AA27G00196, AA285G00001, AA289G00003, AA289G00004, AA28G00002, AA28G00011, AA29G00082, AA29G00097, AA29G00100, AA29G00135, AA29G00190, AA29G00195, AA29G00204, AA29G00251, AA29G00255, AA29G00273, AA29G00336, AA2G00001, AA2G00073, AA2G00083, AA2G00090, AA2G00103, AA2G00164,
AA2G00188, AA2G00194, AA2G00209, AA302G00002, AA305G00005, AA305G00008, AA309G00004, AA30G00020, AA30G00046, AA30G00146, AA30G00201, AA30G00203, AA30G00221, AA30G00264, AA30G00270, AA30G00273, AA30G00278, AA30G00291, AA30G00339, AA30G00346, AA30G00349, AA30G00376, AA312G00005, AA31G00018, AA31G00135,
AA31G00142, AA31G00174, AA31G00176, AA31G00184, AA31G00188, AA31G00212, AA31G00289, AA31G00310, AA31G00333, AA31G00352, AA31G00406, AA31G00425, AA31G00448, AA31G00454, AA31G00476, AA31G00503, AA31G00510, AA31G00511, AA31G00524, AA31G00560, AA31G00581, AA31G00599, AA31G00600, AA31G00610, AA31G00632,
AA31G00635, AA31G00658, AA31G00773, AA31G00774, AA31G00782, AA31G00792, AA31G00858, AA324G00003, AA32G00092, AA32G00105, AA32G00168, AA32G00224, AA32G00243, AA32G00245, AA32G00267, AA32G00288, AA32G00297, AA32G00315, AA32G00368, AA32G00376, AA32G00428, AA32G00475, AA32G00491, AA32G00501, AA32G00512,
AA32G00547, AA32G00557, AA32G00558, AA32G00559, AA32G00571, AA32G00590, AA32G00594, AA32G00603, AA32G00606, AA32G00617, AA32G00650, AA32G00675, AA32G00734, AA32G00751, AA32G00755, AA32G00756, AA32G00760, AA32G00761, AA32G00762, AA32G00763, AA32G00785, AA32G00791, AA32G00863, AA32G00867, AA32G00870,
AA32G00916, AA32G00938, AA32G00955, AA32G00978, AA32G01000, AA32G01021, AA32G01094, AA32G01107, AA32G01125, AA32G01126, AA32G01144, AA32G01168, AA32G01176, AA33G00011, AA33G00026, AA33G00050, AA33G00053, AA33G00086, AA33G00129, AA33G00131, AA33G00149, AA33G00192, AA33G00201, AA33G00206, AA33G00218,
AA33G00224, AA33G00242, AA33G00293, AA33G00299, AA33G00354, AA347G00004, AA347G00006, AA34G00010, AA34G00012, AA357G00002, AA35G00005, AA35G00009, AA35G00022, AA35G00025, AA35G00031, AA35G00040, AA35G00055, AA35G00072, AA36G00033, AA36G00034, AA370G00002, AA37G00029, AA37G00035, AA37G00036, AA37G00097,
AA37G00134, AA37G00157, AA37G00164, AA380G00002, AA38G00061, AA38G00087, AA38G00092, AA38G00097, AA394G00008, AA398G00002, AA39G00014, AA39G00017, AA39G00024, AA39G00034, AA39G00058, AA39G00101, AA39G00124, AA39G00143, AA39G00152, AA39G00190, AA39G00191, AA39G00266, AA39G00367, AA39G00368, AA39G00384,
AA39G00385, AA39G00397, AA39G00427, AA39G00428, AA39G00441, AA39G00444, AA39G00445, AA39G00446, AA39G00455, AA39G00462, AA39G00463, AA39G00494, AA39G00499, AA39G00530, AA39G00550, AA39G00554, AA39G00605, AA39G00631, AA39G00717, AA39G00736, AA39G00772, AA39G00790, AA39G00802, AA3G00014, AA3G00067,
AA3G00071, AA3G00161, AA3G00164, AA3G00169, AA3G00180, AA3G00181, AA3G00184, AA3G00202, AA3G00259, AA3G00262, AA40G00052, AA40G00053, AA40G00070, AA40G00098, AA40G00111, AA40G00196, AA40G00222, AA40G00245, AA40G00258, AA40G00267, AA40G00344, AA40G00354, AA40G00394, AA40G00395, AA40G00416,
AA40G00434, AA40G00435, AA40G00451, AA40G00472, AA40G00477, AA40G00515, AA40G00517, AA40G00524, AA40G00571, AA40G00588, AA40G00635, AA40G00652, AA43G00005, AA43G00013, AA43G00035, AA43G00037, AA43G00082, AA43G00114, AA441G00002, AA44G00048, AA44G00140, AA44G00166, AA44G00167, AA44G00224, AA44G00266,
AA44G00293, AA44G00307, AA44G00336, AA44G00354, AA44G00359, AA44G00360, AA44G00364, AA44G00381, AA44G00382, AA44G00567, AA44G00589, AA44G00622, AA44G00648, AA44G00661, AA44G00703, AA44G00728, AA455G00001, AA462G00003, AA46G00017, AA46G00025, AA46G00034, AA46G00091, AA46G00130, AA46G00182, AA46G00204,
AA46G00215, AA46G00216, AA476G00001, AA47G00009, AA48G00022, AA48G00023, AA48G00030, AA48G00034, AA49G00048, AA4G00010, AA4G00041, AA4G00100, AA4G00105, AA4G00125, AA4G00126, AA4G00161, AA4G00173, AA4G00176, AA4G00180, AA4G00205, AA4G00233, AA4G00259, AA4G00279, AA51G00035, AA52G00039,
AA52G00056, AA53G00001, AA53G00004, AA53G00040, AA53G00043, AA53G00196, AA53G00207, AA53G00240, AA53G00275, AA53G00285, AA53G00289, AA53G00324, AA53G00352, AA53G00395, AA53G00404, AA53G00415, AA53G00424, AA53G00428, AA53G00437, AA53G00445, AA53G00452, AA53G00459, AA53G00473, AA53G00505, AA53G00524,
AA53G00548, AA53G00549, AA53G00570, AA53G00575, AA53G00581, AA53G00617, AA53G00660, AA53G00717, AA53G00756, AA53G00771, AA53G00775, AA53G00779, AA53G00807, AA53G00815, AA53G00824, AA53G00847, AA53G00852, AA53G00863, AA53G00898, AA53G00940, AA53G00945, AA53G01074, AA53G01101, AA53G01115, AA53G01140,
AA53G01170, AA53G01171, AA53G01177, AA53G01209, AA53G01232, AA53G01236, AA53G01244, AA53G01258, AA53G01259, AA53G01333, AA53G01378, AA53G01379, AA53G01397, AA53G01401, AA53G01412, AA54G00004, AA54G00107, AA54G00122, AA54G00143, AA54G00178, AA54G00230, AA54G00312, AA54G00348, AA54G00355, AA54G00407,
AA54G00434, AA557G00001, AA55G00060, AA561G00001, AA56G00053, AA56G00056, AA56G00090, AA57G00070, AA57G00085, AA57G00141, AA57G00152, AA57G00162, AA57G00164, AA57G00187, AA57G00196, AA57G00208, AA57G00209, AA57G00212, AA57G00241, AA57G00260, AA57G00298, AA57G00306, AA57G00323, AA57G00362, AA57G00363,
AA57G00382, AA57G00400, AA57G00462, AA57G00473, AA57G00500, AA57G00508, AA586G00002, AA58G00012, AA5G00018, AA5G00093, AA5G00108, AA5G00132, AA5G00166, AA5G00167, AA5G00197, AA5G00198, AA60G00006, AA60G00013, AA60G00014, AA60G00034, AA60G00062, AA60G00096, AA60G00099, AA60G00117, AA60G00148,
AA60G00172, AA60G00279, AA60G00282, AA61G00046, AA61G00050, AA61G00069, AA61G00072, AA61G00085, AA61G00086, AA61G00088, AA61G00128, AA61G00163, AA61G00186, AA61G00301, AA61G00318, AA61G00343, AA61G00349, AA61G00352, AA61G00377, AA61G00403, AA61G00426, AA61G00453, AA61G00464, AA61G00500, AA61G00564,
AA61G00615, AA61G00629, AA61G00635, AA61G00655, AA61G00675, AA63G00027, AA63G00032, AA63G00033, AA65G00060, AA65G00074, AA65G00101, AA65G00152, AA65G00176, AA65G00217, AA65G00307, AA679G00002, AA67G00030, AA67G00037, AA69G00006, AA69G00026, AA69G00027, AA6G00006, AA6G00052, AA6G00057, AA6G00112,
AA6G00115, AA6G00117, AA6G00118, AA6G00119, AA6G00125, AA6G00127, AA6G00220, AA6G00258, AA6G00259, AA6G00304, AA6G00331, AA72G00028, AA73G00003, AA74G00003, AA74G00013, AA75G00006, AA75G00036, AA76G00011, AA77G00037, AA78G00002, AA78G00029, AA79G00010, AA79G00036, AA7G00005, AA7G00014,
AA7G00058, AA7G00070, AA7G00077, AA7G00097, AA7G00100, AA80G00003, AA81G00003, AA81G00040, AA81G00057, AA81G00067, AA83G00011, AA83G00020, AA84G00016, AA85G00012, AA87G00047, AA87G00049, AA87G00066, AA87G00071, AA87G00073, AA87G00078, AA87G00109, AA87G00112, AA87G00124, AA87G00170, AA87G00198,
AA87G00210, AA87G00253, AA87G00257, AA87G00301, AA87G00312, AA87G00319, AA87G00322, AA87G00334, AA8G00048, AA8G00054, AA8G00056, AA8G00057, AA8G00065, AA8G00097, AA8G00117, AA8G00179, AA8G00256, AA8G00265, AA8G00266, AA8G00299, AA8G00300, AA8G00316, AA8G00330, AA90G00005, AA91G00005,
AA93G00016, AA93G00022, AA93G00069, AA93G00075, AA93G00084, AA93G00089, AA93G00111, AA93G00116, AA93G00117, AA93G00122, AA93G00158, AA93G00177, AA93G00191, AA93G00192, AA93G00193, AA93G00237, AA96G00042, AA96G00043, AA96G00053, AA96G00087, AA96G00090, AA96G00102, AA96G00111, AA96G00113, AA96G00117,
AA96G00130, AA96G00132, AA96G00140, AA9G00004, AA9G00014, AA9G00079, AA9G00080, AA9G00081, AA9G00085, AA9G00087, AA9G00093, AA9G00095, AA9G00106, AA9G00107, AA9G00109, AA9G00130, AA9G00146, AA9G00166, AA9G00173, AA9G00178, AA9G00195, AA9G00205

Regulon: AA118G00064 targets
